Organism: Physcomitrium patens
Source: MapMan bin assignment (MapMan store resource 542)

Genes assigned to this bin (2):
- pp3c14_2790v3.1
- pp3c1_22500v3.1

MapMan bin: Cellular respiration > oxidative phosphorylation > NADH dehydrogenase complex > non-core modules > component P2
Identifier: 2.4.1.4.9
Parent bin: Cellular respiration > oxidative phosphorylation > NADH dehydrogenase complex > non-core modules
